Organism: Nodularia spumigena UHCC 0039, genome GCF_003054475.1 (Cyanobacteriota); 5 of 8 orthologous groups of one pathway present.

- PdxB, 4-phosphoerythronate dehydrogenase (COG1052; EC 1.1.1.290): BMF81_RS15370 (WP_006198879.1, 331 aa), BMF81_RS20340 (WP_006194472.1, 341 aa)
- dxs, Deoxyxylulose-5-phosphate synthase (COG1154; EC 2.2.1.7): BMF81_RS11315 (WP_006195632.1, 635 aa)
- pdxA, 4-hydroxy-L-threonine phosphate dehydrogenase PdxA (COG1995; EC 1.1.1.262): BMF81_RS08750 (WP_199912116.1, 359 aa)
- pdxJ, Pyridoxine 5'-phosphate synthase PdxJ (COG0854; EC 2.6.99.2): BMF81_RS00370 (WP_107805722.1, 243 aa)
- pdxH, Pyridoxine/pyridoxamine 5'-phosphate oxidase (COG0259; EC 1.4.3.5): BMF81_RS15880 (WP_107806589.1, 214 aa)
Not found in this genome: pdxK (COG2240), SNZ1 (COG0214), SNZ2 (COG0311)

Pathway or system: Pyridoxal phosphate biosynthesis.
